One subsystem of modelBCMVA (27410/27410-2020-group-project-group-7_vibrio-natriegens), a genome-scale metabolic model of Vibrio natriegens NBRC 15636 = ATCC 14048 = DSM 759: 151 reactions and 22 genes.
The model file names no subsystems; reactions are grouped by the subsystem or pathway that their identifiers have in BiGG, VMH, KEGG or MetaCyc, so a group may be only a fragment of its pathway.

- Dodecanoyl-ACP (n-C12:0ACP) + H+ + Phosphate → Acyl carrier protein + Dodecanoly-phosphate (n-C12:0) in the cytosol. Acyl-(acyl carrier protein):phosphate acyltransferase (C12:0), encoded by WP_020335644.1 or (WP_004406112.1 and WP_020335644.1).
- Dodecanoly-phosphate (n-C12:0) + Glycerol 3-phosphate → 1-dodecanoyl-sn-glycerol 3-phosphate + H+ + Phosphate in the cytosol. Acyl-phosphate:glycerol-3-phosphate acyltransferase (C12:0), encoded by WP_020335866.1.
- 1-dodecanoyl-sn-glycerol 3-phosphate + Dodecanoyl-ACP (n-C12:0ACP) → Acyl carrier protein + 1,2-didodecanoyl-sn-glycerol 3-phosphate in the cytosol. 1-tetradecanoyl-sn-glycerol 3-phosphate O-acyltransferase (n-C12:0) (EC 2.3.1.51), encoded by WP_014233066.1.
- CTP + H+ + 1,2-didodecanoyl-sn-glycerol 3-phosphate → CDP-1,2-didodecanoylglycerol + Diphosphate in the cytosol. CDP-diacylglycerol synthetase (n-C12:0) (EC 2.7.7.41), encoded by WP_024373059.1.
- CDP-1,2-didodecanoylglycerol + Glycerol 3-phosphate → CMP + H+ + Phosphatidylglycerophosphate (didodecanoyl, n-C12:0) in the cytosol. Phosphatidylglycerol synthase (n-C12:0) (EC 2.7.8.5), encoded by WP_014232394.1.
- H2O + Phosphatidylglycerophosphate (didodecanoyl, n-C12:0) → Phosphatidylglycerol (didodecanoyl, n-C12:0) + Phosphate in the cytosol. Phosphatidylglycerol phosphate phosphatase (n-C14:0) (EC 3.1.3.27), encoded by WP_020333702.1 or WP_024372613.1.
- CDP-1,2-didodecanoylglycerol + L-Serine → CMP + H+ + Phosphatidylserine (didodecanoyl, n-C12:0) in the cytosol. Phosphatidylserine syntase (n-C12:0) (EC 2.7.8.8), encoded by WP_020334021.1.
- H+ + Phosphatidylserine (didodecanoyl, n-C12:0) → CO2 + Phosphatidylethanolamine (didodecanoyl, n-C12:0) in the cytosol. Phosphatidylserine decarboxylase (n-C12:0) (EC 4.1.1.65), encoded by WP_020336190.1.
- H2O + 1,2-didodecanoyl-sn-glycerol 3-phosphate → 1,2-Diacyl-sn-glycerol (didodecanoyl, n-C12:0) + Phosphate in the cytosol. Phosphatidate phosphatase (n-C12:0), encoded by WP_024372613.1.
- 1,2-Diacyl-sn-glycerol (didodecanoyl, n-C12:0) + ATP → ADP + H+ + 1,2-didodecanoyl-sn-glycerol 3-phosphate in the cytosol. Diacylglycerol kinase (n-C12:0), encoded by WP_014230592.1.
- Dodecanoly-phosphate (n-C12:0) + H2O → Dodecanoate (n-C12:0) + 2 H+ + Phosphate in the cytosol. Acylphosphatase (C12:0), encoded by WP_014231913.1.
- H+ + Myristoyl-ACP (n-C14:0ACP) + Phosphate → Acyl carrier protein + Tetradecanoyl-phosphate (n-C14:0) in the cytosol. Acyl-(acyl carrier protein):phosphate acyltransferase (C14:0), encoded by WP_020335644.1 or (WP_004406112.1 and WP_020335644.1).
- Glycerol 3-phosphate + Tetradecanoyl-phosphate (n-C14:0) → 1-tetradecanoyl-sn-glycerol 3-phosphate + H+ + Phosphate in the cytosol. Acyl-phosphate:glycerol-3-phosphate acyltransferase (C14:0), encoded by WP_020335866.1.
- 1-tetradecanoyl-sn-glycerol 3-phosphate + Myristoyl-ACP (n-C14:0ACP) → Acyl carrier protein + 1,2-ditetradecanoyl-sn-glycerol 3-phosphate in the cytosol. 1-tetradecanoyl-sn-glycerol 3-phosphate O-acyltransferase (n-C14:0) (EC 2.3.1.51), encoded by WP_014233066.1.
- CTP + H+ + 1,2-ditetradecanoyl-sn-glycerol 3-phosphate → CDP-1,2-ditetradecanoylglycerol + Diphosphate in the cytosol. CDP-diacylglycerol synthetase (n-C14:0) (EC 2.7.7.41), encoded by WP_024373059.1.
- CDP-1,2-ditetradecanoylglycerol + Glycerol 3-phosphate → CMP + H+ + Phosphatidylglycerophosphate (ditetradecanoyl, n-C14:0) in the cytosol. Phosphatidylglycerol synthase (n-C14:0), encoded by WP_014232394.1.
- H2O + Phosphatidylglycerophosphate (ditetradecanoyl, n-C14:0) → Phosphatidylglycerol (ditetradecanoyl, n-C14:0) + Phosphate in the cytosol. Phosphatidylglycerol phosphate phosphatase (n-C14:0), encoded by WP_020333702.1 or WP_024372613.1.
- CDP-1,2-ditetradecanoylglycerol + L-Serine → CMP + H+ + Phosphatidylserine (ditetradecanoyl, n-C14:0) in the cytosol. Phosphatidylserine syntase (n-C14:0), encoded by WP_020334021.1.
- H+ + Phosphatidylserine (ditetradecanoyl, n-C14:0) → CO2 + Phosphatidylethanolamine (ditetradecanoyl, n-C14:0) in the cytosol. Phosphatidylserine decarboxylase (n-C14:0), encoded by WP_020336190.1.
- H2O + 1,2-ditetradecanoyl-sn-glycerol 3-phosphate → 1,2-Diacyl-sn-glycerol (ditetradecanoyl, n-C14:0) + Phosphate in the cytosol. Phosphatidate phosphatase (n-C14:0), encoded by WP_024372613.1.
- 1,2-Diacyl-sn-glycerol (ditetradecanoyl, n-C14:0) + ATP → ADP + H+ + 1,2-ditetradecanoyl-sn-glycerol 3-phosphate in the cytosol. Diacylglycerol kinase (n-C14:0), encoded by WP_014230592.1.
- H2O + Tetradecanoyl-phosphate (n-C14:0) → 2 H+ + Phosphate + Tetradecanoate (n-C14:0) in the cytosol. Acylphosphatase (C14:0), encoded by WP_014231913.1.
- H+ + Phosphate + Cis-tetradec-7-enoyl-[acyl-carrier protein] (n-C14:1) → Acyl carrier protein + Tetradecanoyl-phosphate (n-C14:1) in the cytosol. Acyl-(acyl carrier protein):phosphate acyltransferase (C14:1), encoded by WP_020335644.1 or (WP_004406112.1 and WP_020335644.1).
- Glycerol 3-phosphate + Tetradecanoyl-phosphate (n-C14:1) → 1-tetradec-7-enoyl-sn-glycerol 3-phosphate + H+ + Phosphate in the cytosol. Acyl-phosphate:glycerol-3-phosphate acyltransferase (C14:1), encoded by WP_020335866.1.
- 1-tetradec-7-enoyl-sn-glycerol 3-phosphate + Cis-tetradec-7-enoyl-[acyl-carrier protein] (n-C14:1) → Acyl carrier protein + 1,2-ditetradec-7-enoyl-sn-glycerol 3-phosphate in the cytosol. 1-tetradec-7-enoyl-sn-glycerol 3-phosphate O-acyltransferase (n-C14:1) (EC 2.3.1.51), encoded by WP_014233066.1.
- CTP + H+ + 1,2-ditetradec-7-enoyl-sn-glycerol 3-phosphate → CDP-1,2-ditetradec-7-enoylglycerol + Diphosphate in the cytosol. CDP-diacylglycerol synthetase (n-C14:1) (EC 2.7.7.41), encoded by WP_024373059.1.
- CDP-1,2-ditetradec-7-enoylglycerol + Glycerol 3-phosphate → CMP + H+ + Phosphatidylglycerophosphate (ditetradec-7-enoyl, n-C14:1) in the cytosol. Phosphatidylglycerol synthase (n-C14:1), encoded by WP_014232394.1.
- H2O + Phosphatidylglycerophosphate (ditetradec-7-enoyl, n-C14:1) → Phosphatidylglycerol (ditetradec-7-enoyl, n-C14:1) + Phosphate in the cytosol. Phosphatidylglycerol phosphate phosphatase (n-C14:1), encoded by WP_020333702.1 or WP_024372613.1.
- CDP-1,2-ditetradec-7-enoylglycerol + L-Serine → CMP + H+ + Phosphatidylserine (ditetradec-7-enoyl, n-C14:1) in the cytosol. Phosphatidylserine syntase (n-C14:1), encoded by WP_020334021.1.
- H+ + Phosphatidylserine (ditetradec-7-enoyl, n-C14:1) → CO2 + Phosphatidylethanolamine (ditetradec-7-enoyl, n-C14:1) in the cytosol. Phosphatidylserine decarboxylase (n-C14:1), encoded by WP_020336190.1.
- H2O + 1,2-ditetradec-7-enoyl-sn-glycerol 3-phosphate → 1,2-Diacyl-sn-glycerol (ditetradec-7-enoyl, n-C14:1) + Phosphate in the cytosol. Phosphatidate phosphatase (n-C14:1), encoded by WP_024372613.1.
- 1,2-Diacyl-sn-glycerol (ditetradec-7-enoyl, n-C14:1) + ATP → ADP + H+ + 1,2-ditetradec-7-enoyl-sn-glycerol 3-phosphate in the cytosol. Diacylglycerol kinase (n-C14:1), encoded by WP_014230592.1.
- H2O + Tetradecanoyl-phosphate (n-C14:1) → 2 H+ + Phosphate + Tetradecenoate (n-C14:1) in the cytosol. Acylphosphatase (C14:1), encoded by WP_014231913.1.
- H+ + Palmitoyl-ACP (n-C16:0ACP) + Phosphate → Acyl carrier protein + Hexadecanoyl-phosphate (n-C16:0) in the cytosol. Acyl-(acyl carrier protein):phosphate acyltransferase (C16:0), encoded by WP_020335644.1 or (WP_004406112.1 and WP_020335644.1).
- Glycerol 3-phosphate + Hexadecanoyl-phosphate (n-C16:0) → 1-hexadecanoyl-sn-glycerol 3-phosphate + H+ + Phosphate in the cytosol. Acyl-phosphate:glycerol-3-phosphate acyltransferase (C16:0), encoded by WP_020335866.1.
- 1-hexadecanoyl-sn-glycerol 3-phosphate + Palmitoyl-ACP (n-C16:0ACP) → Acyl carrier protein + 1,2-dihexadecanoyl-sn-glycerol 3-phosphate in the cytosol. 1-hexadecanoyl-sn-glycerol 3-phosphate O-acyltransferase (n-C16:0) (EC 2.3.1.51), encoded by WP_014233066.1.
- CTP + H+ + 1,2-dihexadecanoyl-sn-glycerol 3-phosphate → CDP-1,2-dihexadecanoylglycerol + Diphosphate in the cytosol. CDP-diacylglycerol synthetase (n-C16:0) (EC 2.7.7.41), encoded by WP_024373059.1.
- CDP-1,2-dihexadecanoylglycerol + Glycerol 3-phosphate → CMP + H+ + Phosphatidylglycerophosphate (dihexadecanoyl, n-C16:0) in the cytosol. Phosphatidylglycerol synthase (n-C16:0) (EC 2.7.8.5), encoded by WP_014232394.1.
- H2O + Phosphatidylglycerophosphate (dihexadecanoyl, n-C16:0) → Phosphatidylglycerol (dihexadecanoyl, n-C16:0) + Phosphate in the cytosol. Phosphatidylglycerol phosphate phosphatase (n-C16:0) (EC 3.1.3.27), encoded by WP_020333702.1 or WP_024372613.1.
- CDP-1,2-dihexadecanoylglycerol + L-Serine → CMP + H+ + Phosphatidylserine (dihexadecanoyl, n-C16:0) in the cytosol. Phosphatidylserine syntase (n-C16:0) (EC 2.7.8.8), encoded by WP_020334021.1.
- H+ + Phosphatidylserine (dihexadecanoyl, n-C16:0) → CO2 + Phosphatidylethanolamine (dihexadecanoyl, n-C16:0) in the cytosol. Phosphatidylserine decarboxylase (n-C16:0) (EC 4.1.1.65), encoded by WP_020336190.1.
- H2O + 1,2-dihexadecanoyl-sn-glycerol 3-phosphate → 1,2-Diacyl-sn-glycerol (dihexadecanoyl, n-C16:0) + Phosphate in the cytosol. Phosphatidate phosphatase (n-C16:0) (EC 3.1.3.4), encoded by WP_024372613.1.
- 1,2-Diacyl-sn-glycerol (dihexadecanoyl, n-C16:0) + ATP → ADP + H+ + 1,2-dihexadecanoyl-sn-glycerol 3-phosphate in the cytosol. Diacylglycerol kinase (n-C16:0) (EC 2.7.1.107), encoded by WP_014230592.1.
- H2O + Hexadecanoyl-phosphate (n-C16:0) → 2 H+ + Hexadecanoate (n-C16:0) + Phosphate in the cytosol. Acylphosphatase (C16:0), encoded by WP_014231913.1.
- 2-Acyl-sn-glycero-3-phosphoethanolamine (n-C16:0) + ATP + Hexadecanoate (n-C16:0) → AMP + Phosphatidylethanolamine (dihexadecanoyl, n-C16:0) + Diphosphate in the cytosol. 2-acyl-glycerophospho-ethanolamine acyltransferase (n-C16:0) (EC 2.3.1.40), encoded by WP_020336159.1.
- H+ + Cis-hexadec-9-enoyl-[acyl-carrier protein] (n-C16:1) + Phosphate → Acyl carrier protein + Hexadecanoyl-phosphate (n-C16:1) in the cytosol. Acyl-(acyl carrier protein):phosphate acyltransferase (C16:1), encoded by WP_020335644.1 or (WP_004406112.1 and WP_020335644.1).
- Glycerol 3-phosphate + Hexadecanoyl-phosphate (n-C16:1) → 1-hexadec-9-enoyl-sn-glycerol 3-phosphate + H+ + Phosphate in the cytosol. Acyl-phosphate:glycerol-3-phosphate acyltransferase (C16:1), encoded by WP_020335866.1.
- 1-hexadec-9-enoyl-sn-glycerol 3-phosphate + Cis-hexadec-9-enoyl-[acyl-carrier protein] (n-C16:1) → Acyl carrier protein + 1,2-dihexadec-9-enoyl-sn-glycerol 3-phosphate in the cytosol. 1-hexadec-7-enoyl-sn-glycerol 3-phosphate O-acyltransferase (n-C16:1) (EC 2.3.1.51), encoded by WP_014233066.1.
- CTP + H+ + 1,2-dihexadec-9-enoyl-sn-glycerol 3-phosphate → CDP-1,2-dihexadec-9-enoylglycerol + Diphosphate in the cytosol. CDP-diacylglycerol synthetase (n-C16:1) (EC 2.7.7.41), encoded by WP_024373059.1.
- CDP-1,2-dihexadec-9-enoylglycerol + Glycerol 3-phosphate → CMP + H+ + Phosphatidylglycerophosphate (dihexadec-9-enoyl, n-C16:1) in the cytosol. Phosphatidylglycerol synthase (n-C16:1) (EC 2.7.8.5), encoded by WP_014232394.1.
- H2O + Phosphatidylglycerophosphate (dihexadec-9-enoyl, n-C16:1) → Phosphatidylglycerol (dihexadec-9-enoyl, n-C16:1) + Phosphate in the cytosol. Phosphatidylglycerol phosphate phosphatase (n-C16:1) (EC 3.1.3.27), encoded by WP_020333702.1 or WP_024372613.1.
- CDP-1,2-dihexadec-9-enoylglycerol + L-Serine → CMP + H+ + Phosphatidylserine (dihexadec-9-enoyl, n-C16:1) in the cytosol. Phosphatidylserine syntase (n-C16:1) (EC 2.7.8.8), encoded by WP_020334021.1.
- H+ + Phosphatidylserine (dihexadec-9-enoyl, n-C16:1) → CO2 + Phosphatidylethanolamine (dihexadec-9enoyl, n-C16:1) in the cytosol. Phosphatidylserine decarboxylase (n-C16:1) (EC 4.1.1.65), encoded by WP_020336190.1.
- H2O + 1,2-dihexadec-9-enoyl-sn-glycerol 3-phosphate → 1,2-Diacyl-sn-glycerol (dihexadec-9-enoyl, n-C16:1) + Phosphate in the cytosol. Phosphatidate phosphatase (n-C16:1), encoded by WP_024372613.1.
- 1,2-Diacyl-sn-glycerol (dihexadec-9-enoyl, n-C16:1) + ATP → ADP + H+ + 1,2-dihexadec-9-enoyl-sn-glycerol 3-phosphate in the cytosol. Diacylglycerol kinase (n-C16:1), encoded by WP_014230592.1.
- H2O + Hexadecanoyl-phosphate (n-C16:1) → 2 H+ + Hexadecenoate (n-C16:1) + Phosphate in the cytosol. Acylphosphatase (C16:1), encoded by WP_014231913.1.
- H+ + Octadecanoyl-ACP (n-C18:0ACP) + Phosphate → Acyl carrier protein + Octadecanoyl-phosphate (n-C18:0) in the cytosol. Acyl-(acyl carrier protein):phosphate acyltransferase (C18:0), encoded by WP_020335644.1 or (WP_004406112.1 and WP_020335644.1).
- Glycerol 3-phosphate + Octadecanoyl-phosphate (n-C18:0) → 1-octadecanoyl-sn-glycerol 3-phosphate + H+ + Phosphate in the cytosol. Acyl-phosphate:glycerol-3-phosphate acyltransferase (C18:0), encoded by WP_020335866.1.
- 1-octadecanoyl-sn-glycerol 3-phosphate + Octadecanoyl-ACP (n-C18:0ACP) → Acyl carrier protein + 1,2-dioctadecanoyl-sn-glycerol 3-phosphate in the cytosol. 1-octadecanoyl-sn-glycerol 3-phosphate O-acyltransferase (n-C18:0) (EC 2.3.1.51), encoded by WP_014233066.1.
- CTP + H+ + 1,2-dioctadecanoyl-sn-glycerol 3-phosphate → CDP-1,2-dioctadecanoylglycerol + Diphosphate in the cytosol. CDP-diacylglycerol synthetase (n-C18:0) (EC 2.7.7.41), encoded by WP_024373059.1.
- CDP-1,2-dioctadecanoylglycerol + Glycerol 3-phosphate → CMP + H+ + Phosphatidylglycerophosphate (dioctadecanoyl, n-C18:0) in the cytosol. Phosphatidylglycerol synthase (n-C18:0) (EC 2.7.8.5), encoded by WP_014232394.1.
- H2O + Phosphatidylglycerophosphate (dioctadecanoyl, n-C18:0) → Phosphatidylglycerol (dioctadecanoyl, n-C18:0) + Phosphate in the cytosol. Phosphatidylglycerol phosphate phosphatase (n-C18:0) (EC 3.1.3.27), encoded by WP_020333702.1 or WP_024372613.1.
- CDP-1,2-dioctadecanoylglycerol + L-Serine → CMP + H+ + Phosphatidylserine (dioctadecanoyl, n-C18:0) in the cytosol. Phosphatidylserine syntase (n-C18:0) (EC 2.7.8.8), encoded by WP_020334021.1.
- H+ + Phosphatidylserine (dioctadecanoyl, n-C18:0) → CO2 + Phosphatidylethanolamine (dioctadecanoyl, n-C18:0) in the cytosol. Phosphatidylserine decarboxylase (n-C18:0) (EC 4.1.1.65), encoded by WP_020336190.1.
- H2O + 1,2-dioctadecanoyl-sn-glycerol 3-phosphate → 1,2-Diacyl-sn-glycerol (dioctadecanoyl, n-C18:0) + Phosphate in the cytosol. Phosphatidate phosphatase (n-C18:0), encoded by WP_024372613.1.
- 1,2-Diacyl-sn-glycerol (dioctadecanoyl, n-C18:0) + ATP → ADP + H+ + 1,2-dioctadecanoyl-sn-glycerol 3-phosphate in the cytosol. Diacylglycerol kinase (n-C18:0), encoded by WP_014230592.1.
- H2O + Octadecanoyl-phosphate (n-C18:0) → 2 H+ + Octadecanoate (n-C18:0) + Phosphate in the cytosol. Acylphosphatase (C18:0), encoded by WP_014231913.1.
- 2-Acyl-sn-glycero-3-phosphoethanolamine (n-C18:0) + ATP + Octadecanoate (n-C18:0) → AMP + Phosphatidylethanolamine (dioctadecanoyl, n-C18:0) + Diphosphate in the cytosol. 2-acyl-glycerophospho-ethanolamine acyltransferase (n-C18:0) (EC 2.3.1.40), encoded by WP_020336159.1.
- H+ + Cis-octadec-11-enoyl-[acyl-carrier protein] (n-C18:1) + Phosphate → Acyl carrier protein + Octadecanoyl-phosphate (n-C18:1) in the cytosol. Acyl-(acyl carrier protein):phosphate acyltransferase (C18:1), encoded by WP_020335644.1 or (WP_004406112.1 and WP_020335644.1).
- Glycerol 3-phosphate + Octadecanoyl-phosphate (n-C18:1) → 1-octadec-11-enoyl-sn-glycerol 3-phosphate + H+ + Phosphate in the cytosol. Acyl-phosphate:glycerol-3-phosphate acyltransferase (C18:1), encoded by WP_020335866.1.
- 1-octadec-11-enoyl-sn-glycerol 3-phosphate + Cis-octadec-11-enoyl-[acyl-carrier protein] (n-C18:1) → Acyl carrier protein + 1,2-dioctadec-11-enoyl-sn-glycerol 3-phosphate in the cytosol. 1-octadec-7-enoyl-sn-glycerol 3-phosphate O-acyltransferase (n-C18:1) (EC 2.3.1.51), encoded by WP_014233066.1.
- CTP + H+ + 1,2-dioctadec-11-enoyl-sn-glycerol 3-phosphate → CDP-1,2-dioctadec-11-enoylglycerol + Diphosphate in the cytosol. CDP-diacylglycerol synthetase (n-C18:1) (EC 2.7.7.41), encoded by WP_024373059.1.
- CDP-1,2-dioctadec-11-enoylglycerol + Glycerol 3-phosphate → CMP + H+ + Phosphatidylglycerophosphate (dioctadec-11-enoyl, n-C18:1) in the cytosol. Phosphatidylglycerol synthase (n-C18:1) (EC 2.7.8.5), encoded by WP_014232394.1.
- H2O + Phosphatidylglycerophosphate (dioctadec-11-enoyl, n-C18:1) → Phosphatidylglycerol (dioctadec-11-enoyl, n-C18:1) + Phosphate in the cytosol. Phosphatidylglycerol phosphate phosphatase (n-C18:1) (EC 3.1.3.27), encoded by WP_020333702.1 or WP_024372613.1.
- CDP-1,2-dioctadec-11-enoylglycerol + L-Serine → CMP + H+ + Phosphatidylserine (dioctadec-11-enoyl, n-C18:1) in the cytosol. Phosphatidylserine syntase (n-C18:1) (EC 2.7.8.8), encoded by WP_020334021.1.
- H+ + Phosphatidylserine (dioctadec-11-enoyl, n-C18:1) → CO2 + Phosphatidylethanolamine (dioctadec-11-enoyl, n-C18:1) in the cytosol. Phosphatidylserine decarboxylase (n-C18:1) (EC 4.1.1.65), encoded by WP_020336190.1.
- H2O + 1,2-dioctadec-11-enoyl-sn-glycerol 3-phosphate → 1,2-Diacyl-sn-glycerol (dioctadec-11-enoyl, n-C18:1) + Phosphate in the cytosol. Phosphatidate phosphatase (n-C18:1), encoded by WP_024372613.1.
- 1,2-Diacyl-sn-glycerol (dioctadec-11-enoyl, n-C18:1) + ATP → ADP + H+ + 1,2-dioctadec-11-enoyl-sn-glycerol 3-phosphate in the cytosol. Diacylglycerol kinase (n-C18:1), encoded by WP_014230592.1.
- H2O + Octadecanoyl-phosphate (n-C18:1) → 2 H+ + Octadecenoate (n-C18:1) + Phosphate in the cytosol. Acylphosphatase (C18:1), encoded by WP_014231913.1.
- Sn-Glycero-3-phosphocholine + H2O → Choline + Glycerol 3-phosphate + H+ in the cytosol. Glycerophosphodiester phosphodiesterase (Glycerophosphocholine) (EC 3.1.4.46), encoded by WP_020334316.1 or WP_024373029.1.
- Dodecanoyl-ACP (n-C12:0ACP) + Glycerol 3-phosphate → 1-dodecanoyl-sn-glycerol 3-phosphate + Acyl carrier protein in the cytosol. Glycerol-3-phosphate acyltransferase (C12:0) (EC 2.3.1.15), encoded by WP_004406112.1 or WP_020334036.1 or (WP_004406112.1 and WP_020334036.1).
- Glycerol 3-phosphate + Myristoyl-ACP (n-C14:0ACP) → 1-tetradecanoyl-sn-glycerol 3-phosphate + Acyl carrier protein in the cytosol. Glycerol-3-phosphate acyltransferase (C14:0) (EC 2.3.1.15), encoded by WP_004406112.1 or WP_020334036.1 or (WP_004406112.1 and WP_020334036.1).
- Glycerol 3-phosphate + Cis-tetradec-7-enoyl-[acyl-carrier protein] (n-C14:1) → 1-tetradec-7-enoyl-sn-glycerol 3-phosphate + Acyl carrier protein in the cytosol. Glycerol-3-phosphate acyltransferase (C14:1) (EC 2.3.1.15), encoded by WP_004406112.1 or WP_020334036.1 or (WP_004406112.1 and WP_020334036.1).
- Glycerol 3-phosphate + Palmitoyl-ACP (n-C16:0ACP) → 1-hexadecanoyl-sn-glycerol 3-phosphate + Acyl carrier protein in the cytosol. Glycerol-3-phosphate acyltransferase (C16:0) (EC 2.3.1.15), encoded by WP_004406112.1 or WP_020334036.1 or (WP_004406112.1 and WP_020334036.1).
- Glycerol 3-phosphate + Cis-hexadec-9-enoyl-[acyl-carrier protein] (n-C16:1) → 1-hexadec-9-enoyl-sn-glycerol 3-phosphate + Acyl carrier protein in the cytosol. Glycerol-3-phosphate acyltransferase (C16:1) (EC 2.3.1.15), encoded by WP_004406112.1 or WP_020334036.1 or (WP_004406112.1 and WP_020334036.1).
- Glycerol 3-phosphate + Octadecanoyl-ACP (n-C18:0ACP) → 1-octadecanoyl-sn-glycerol 3-phosphate + Acyl carrier protein in the cytosol. Glycerol-3-phosphate acyltransferase (C18:0) (EC 2.3.1.15), encoded by WP_004406112.1 or WP_020334036.1 or (WP_004406112.1 and WP_020334036.1).
- Glycerol 3-phosphate + Cis-octadec-11-enoyl-[acyl-carrier protein] (n-C18:1) → 1-octadec-11-enoyl-sn-glycerol 3-phosphate + Acyl carrier protein in the cytosol. Glycerol-3-phosphate acyltransferase (C18:1) (EC 2.3.1.15), encoded by WP_004406112.1 or WP_020334036.1 or (WP_004406112.1 and WP_020334036.1).
- Glycerol 3-phosphate + Nicotinamide adenine dinucleotide ⇌ Dihydroxyacetone phosphate + H+ + Nicotinamide adenine dinucleotide - reduced in the cytosol. Glycerol-3-phosphate dehydrogenase (NAD) (EC 1.1.1.94), encoded by WP_014233865.1.
- Dihydroxyacetone phosphate + H+ + Nicotinamide adenine dinucleotide phosphate - reduced → Glycerol 3-phosphate + Nicotinamide adenine dinucleotide phosphate in the cytosol. Glycerol-3-phosphate dehydrogenase (NADP) (EC 1.1.1.94), encoded by WP_020336194.1.
- Sn-Glycero-3-phosphocholine + H2O → Choline + Glycerol 3-phosphate + H+ in the periplasm. Glycerophosphodiester phosphodiesterase (Glycerophosphocholine) (EC 3.1.4.46), encoded by WP_020334316.1.
- Glycerophosphoserine + H2O → Glycerol 3-phosphate + H+ + L-Serine in the cytosol. Glycerophosphodiester phosphodiesterase (Glycerophosphoserine) (EC 3.1.4.46), encoded by WP_020334316.1 or WP_024373029.1.
- Glycerophosphoserine + H2O → Glycerol 3-phosphate + H+ + L-Serine in the periplasm. Glycerophosphodiester phosphodiesterase (Glycerophosphoserine) (EC 3.1.4.46), encoded by WP_020334316.1.
- Glycerophosphoglycerol + H2O → Glycerol + Glycerol 3-phosphate + H+ in the cytosol. Glycerophosphodiester phosphodiesterase (Glycerophosphoglycerol) (EC 3.1.4.46), encoded by WP_020334316.1 or WP_024373029.1.
- Glycerophosphoglycerol + H2O → Glycerol + Glycerol 3-phosphate + H+ in the periplasm. Glycerophosphodiester phosphodiesterase (Glycerophosphoglycerol) (EC 3.1.4.46), encoded by WP_020334316.1.
- 2 Phosphatidylglycerol (didodecanoyl, n-C12:0) ⇌ Cardiolipin (tetradodecanoyl, n-C12:0) + Glycerol in the periplasm. Cardiolipin synthase (periplasmic, n-C12:0), encoded by WP_014231527.1 or WP_014233632.1.
- Cardiolipin (tetradodecanoyl, n-C12:0) + H2O → H+ + 1,2-didodecanoyl-sn-glycerol 3-phosphate + Phosphatidylglycerol (didodecanoyl, n-C12:0) in the periplasm. Cardiolipin hydrolase (periplasm, n-C12:0), no gene assigned.
- H2O + 1,2-didodecanoyl-sn-glycerol 3-phosphate → 1-dodecanoyl-sn-glycerol 3-phosphate + Dodecanoate (n-C12:0) + H+ in the periplasm. Phospholipase A2 (phosphatidate, n-C12:0) (periplasm) (EC 3.1.1.4), no gene assigned.
- 1-dodecanoyl-sn-glycerol 3-phosphate + H2O → Dodecanoate (n-C12:0) + Glycerol 3-phosphate + H+ in the periplasm. Lysophospholipase L1 (2-acylglycerophosphotidate, n-C12:0) (periplasm) (EC 3.1.1.5), encoded by WP_014234243.1.
- 2 Phosphatidylglycerol (ditetradecanoyl, n-C14:0) ⇌ Cardiolipin (tetratetradecanoyl, n-C14:0) + Glycerol in the periplasm. Cardiolipin synthase (periplasmic, n-C14:0), encoded by WP_014231527.1 or WP_014233632.1.
- Cardiolipin (tetratetradecanoyl, n-C14:0) + H2O → H+ + 1,2-ditetradecanoyl-sn-glycerol 3-phosphate + Phosphatidylglycerol (ditetradecanoyl, n-C14:0) in the periplasm. Cardiolipin hydrolase (periplasm, n-C14:0), no gene assigned.
- H2O + 1,2-ditetradecanoyl-sn-glycerol 3-phosphate → 1-tetradecanoyl-sn-glycerol 3-phosphate + H+ + Tetradecanoate (n-C14:0) in the periplasm. Phospholipase A2 (phosphatidate, n-C14:0) (periplasm) (EC 3.1.1.4), no gene assigned.
- 1-tetradecanoyl-sn-glycerol 3-phosphate + H2O → Glycerol 3-phosphate + H+ + Tetradecanoate (n-C14:0) in the periplasm. Lysophospholipase L1 (2-acylglycerophosphotidate, n-C14:0) (periplasm) (EC 3.1.1.5), encoded by WP_014234243.1.
- 2 Phosphatidylglycerol (ditetradec-7-enoyl, n-C14:1) ⇌ Cardiolipin (tetratetradec-7-enoyl, n-C14:1) + Glycerol in the periplasm. Cardiolipin synthase (periplasmic, n-C14:1), encoded by WP_014231527.1 or WP_014233632.1.
- Cardiolipin (tetratetradec-7-enoyl, n-C14:1) + H2O → H+ + 1,2-ditetradec-7-enoyl-sn-glycerol 3-phosphate + Phosphatidylglycerol (ditetradec-7-enoyl, n-C14:1) in the periplasm. Cardiolipin hydrolase (periplasm, n-C14:1), no gene assigned.
- H2O + 1,2-ditetradec-7-enoyl-sn-glycerol 3-phosphate → 1-tetradec-7-enoyl-sn-glycerol 3-phosphate + H+ + Tetradecenoate (n-C14:1) in the periplasm. Phospholipase A2 (phosphatidate, n-C14:1) (periplasm) (EC 3.1.1.4), no gene assigned.
- 1-tetradec-7-enoyl-sn-glycerol 3-phosphate + H2O → Glycerol 3-phosphate + H+ + Tetradecenoate (n-C14:1) in the periplasm. Lysophospholipase L1 (2-acylglycerophosphotidate, n-C14:1) (periplasm) (EC 3.1.1.5), encoded by WP_014234243.1.
- 2 Phosphatidylglycerol (dihexadecanoyl, n-C16:0) ⇌ Cardiolipin (tetrahexadecanoyl, n-C16:0) + Glycerol in the periplasm. Cardiolipin synthase (periplasmic, n-C16:0), encoded by WP_014231527.1 or WP_014233632.1.
- Cardiolipin (tetrahexadecanoyl, n-C16:0) + H2O → H+ + 1,2-dihexadecanoyl-sn-glycerol 3-phosphate + Phosphatidylglycerol (dihexadecanoyl, n-C16:0) in the periplasm. Cardiolipin hydrolase (periplasm, n-C16:0), no gene assigned.
- H2O + 1,2-dihexadecanoyl-sn-glycerol 3-phosphate → 1-hexadecanoyl-sn-glycerol 3-phosphate + H+ + Hexadecanoate (n-C16:0) in the periplasm. Phospholipase A2 (phosphatidate, n-C16:0) (periplasm) (EC 3.1.1.4), no gene assigned.
- 1-hexadecanoyl-sn-glycerol 3-phosphate + H2O → Glycerol 3-phosphate + H+ + Hexadecanoate (n-C16:0) in the periplasm. Lysophospholipase L1 (2-acylglycerophosphotidate, n-C16:0) (periplasm) (EC 3.1.1.5), encoded by WP_014234243.1.
- 2 Phosphatidylglycerol (dihexadec-9-enoyl, n-C16:1) ⇌ Cardiolipin (tetrahexadec-9-enoyl, n-C16:1) + Glycerol in the periplasm. Cardiolipin synthase (periplasmic, n-C16:1), encoded by WP_014231527.1 or WP_014233632.1.
- Cardiolipin (tetrahexadec-9-enoyl, n-C16:1) + H2O → H+ + 1,2-dihexadec-9-enoyl-sn-glycerol 3-phosphate + Phosphatidylglycerol (dihexadec-9-enoyl, n-C16:1) in the periplasm. Cardiolipin hydrolase (periplasm, n-C16:1), no gene assigned.
- H2O + 1,2-dihexadec-9-enoyl-sn-glycerol 3-phosphate → 1,2-Diacyl-sn-glycerol (dihexadec-9-enoyl, n-C16:1) + Phosphate in the periplasm. Phosphatidate phosphatase (periplasmic, n-C16:1), encoded by WP_024372613.1.
- H2O + 1,2-dihexadec-9-enoyl-sn-glycerol 3-phosphate → 1-hexadec-9-enoyl-sn-glycerol 3-phosphate + H+ + Hexadecenoate (n-C16:1) in the periplasm. Phospholipase A2 (phosphatidate, n-C16:1) (periplasm), no gene assigned.
- 1-hexadec-9-enoyl-sn-glycerol 3-phosphate + H2O → Glycerol 3-phosphate + H+ + Hexadecenoate (n-C16:1) in the periplasm. Lysophospholipase L1 (2-acylglycerophosphotidate, n-C16:1) (periplasm), encoded by WP_014234243.1.
- 2 Phosphatidylglycerol (dioctadecanoyl, n-C18:0) ⇌ Cardiolipin (tetraoctadecanoyl, n-C18:0) + Glycerol in the periplasm. Cardiolipin synthase (periplasmic, n-C18:0), encoded by WP_014231527.1 or WP_014233632.1.
- Cardiolipin (tetraoctadecanoyl, n-C18:0) + H2O → H+ + 1,2-dioctadecanoyl-sn-glycerol 3-phosphate + Phosphatidylglycerol (dioctadecanoyl, n-C18:0) in the periplasm. Cardiolipin hydrolase (periplasm, n-C18:0), no gene assigned.
- H2O + 1,2-dioctadecanoyl-sn-glycerol 3-phosphate → 1-octadecanoyl-sn-glycerol 3-phosphate + H+ + Octadecanoate (n-C18:0) in the periplasm. Phospholipase A2 (phosphatidate, n-C18:0) (periplasm) (EC 3.1.1.4), no gene assigned.
- 1-octadecanoyl-sn-glycerol 3-phosphate + H2O → Glycerol 3-phosphate + H+ + Octadecanoate (n-C18:0) in the periplasm. Lysophospholipase L1 (2-acylglycerophosphotidate, n-C18:0) (periplasm) (EC 3.1.1.5), encoded by WP_014234243.1.
- 2 Phosphatidylglycerol (dioctadec-11-enoyl, n-C18:1) ⇌ Cardiolipin (tetraoctadec-11-enoyl, n-C18:1) + Glycerol in the periplasm. Cardiolipin synthase (periplasmic, n-C18:1), encoded by WP_014231527.1 or WP_014233632.1.
- Cardiolipin (tetraoctadec-11-enoyl, n-C18:1) + H2O → H+ + 1,2-dioctadec-11-enoyl-sn-glycerol 3-phosphate + Phosphatidylglycerol (dioctadec-11-enoyl, n-C18:1) in the periplasm. Cardiolipin hydrolase (periplasm, n-C18:1), no gene assigned.
- H2O + 1,2-dioctadec-11-enoyl-sn-glycerol 3-phosphate → 1,2-Diacyl-sn-glycerol (dioctadec-11-enoyl, n-C18:1) + Phosphate in the periplasm. Phosphatidate phosphatase (periplasmic, n-C18:1), encoded by WP_024372613.1.
- H2O + 1,2-dioctadec-11-enoyl-sn-glycerol 3-phosphate → 1-octadec-11-enoyl-sn-glycerol 3-phosphate + H+ + Octadecenoate (n-C18:1) in the periplasm. Phospholipase A2 (phosphatidate, n-C18:1) (periplasm), no gene assigned.
- 1-octadec-11-enoyl-sn-glycerol 3-phosphate + H2O → Glycerol 3-phosphate + H+ + Octadecenoate (n-C18:1) in the periplasm. Lysophospholipase L1 (2-acylglycerophosphotidate, n-C18:1) (periplasm), encoded by WP_014234243.1.
- Sn-Glycero-3-phospho-1-inositol + H2O → Glycerol 3-phosphate + H+ + Myo-Inositol in the cytosol. Glycerophosphodiester phosphodiesterase (Glycerophosphoinositol) (EC 3.1.4.44), encoded by WP_020334316.1 or WP_024373029.1.
- Sn-Glycero-3-phospho-1-inositol + H2O → Glycerol 3-phosphate + H+ + Myo-Inositol in the periplasm. Glycerophosphodiester phosphodiesterase (Glycerophosphoinositol) (EC 3.1.4.44), encoded by WP_020334316.1.
- 2-Acyl-sn-glycero-3-phosphoethanolamine (n-C16:0) + H2O → Sn-Glycero-3-phosphoethanolamine + H+ + Hexadecanoate (n-C16:0) in the cytosol. Lysophospholipase L2 (2-acylglycerophosphoethanolamine, n-C16:0) (EC 3.1.1.5), encoded by WP_020334054.1.
- Sn-Glycero-3-phosphoethanolamine + H2O → Ethanolamine + Glycerol 3-phosphate + H+ in the cytosol. Glycerophosphodiester phosphodiesterase (Glycerophosphoethanolamine) (EC 3.1.4.46), encoded by WP_020334316.1 or WP_024373029.1.
- 2-Acyl-sn-glycero-3-phosphoethanolamine (n-C16:1) + H2O → Sn-Glycero-3-phosphoethanolamine + H+ + Hexadecenoate (n-C16:1) in the cytosol. Lysophospholipase L2 (2-acylglycerophosphoethanolamine, n-C16:1), encoded by WP_020334054.1.
- 2-Acyl-sn-glycero-3-phosphoethanolamine (n-C18:0) + H2O → Sn-Glycero-3-phosphoethanolamine + H+ + Octadecanoate (n-C18:0) in the cytosol. Lysophospholipase L2 (2-acylglycerophosphoethanolamine, n-C18:0) (EC 3.1.1.5), encoded by WP_020334054.1.
- H2O + Phosphatidylglycerophosphate (didodecanoyl, n-C12:0) → Phosphatidylglycerol (didodecanoyl, n-C12:0) + Phosphate in the periplasm. Phosphatidylglycerol phosphate phosphatase (periplasm, n-C14:0) (EC 3.1.3.27), encoded by WP_020333702.1 or WP_024372613.1.
- H2O + Phosphatidylglycerophosphate (ditetradecanoyl, n-C14:0) → Phosphatidylglycerol (ditetradecanoyl, n-C14:0) + Phosphate in the periplasm. Phosphatidylglycerol phosphate phosphatase (periplasm, n-C14:0), encoded by WP_020333702.1 or WP_024372613.1.
- H2O + Phosphatidylglycerophosphate (ditetradec-7-enoyl, n-C14:1) → Phosphatidylglycerol (ditetradec-7-enoyl, n-C14:1) + Phosphate in the periplasm. Phosphatidylglycerol phosphate phosphatase (periplasm, n-C14:1), encoded by WP_020333702.1 or WP_024372613.1.
- H2O + Phosphatidylglycerophosphate (dihexadecanoyl, n-C16:0) → Phosphatidylglycerol (dihexadecanoyl, n-C16:0) + Phosphate in the periplasm. Phosphatidylglycerol phosphate phosphatase (periplasm, n-C16:0) (EC 3.1.3.27), encoded by WP_020333702.1 or WP_024372613.1.
- H2O + Phosphatidylglycerophosphate (dihexadec-9-enoyl, n-C16:1) → Phosphatidylglycerol (dihexadec-9-enoyl, n-C16:1) + Phosphate in the periplasm. Phosphatidylglycerol phosphate phosphatase (periplasm, n-C16:1) (EC 3.1.3.27), encoded by WP_020333702.1 or WP_024372613.1.
- H2O + Phosphatidylglycerophosphate (dioctadecanoyl, n-C18:0) → Phosphatidylglycerol (dioctadecanoyl, n-C18:0) + Phosphate in the periplasm. Phosphatidylglycerol phosphate phosphatase (periplasm, n-C18:0) (EC 3.1.3.27), encoded by WP_020333702.1 or WP_024372613.1.
- H2O + Phosphatidylglycerophosphate (dioctadec-11-enoyl, n-C18:1) → Phosphatidylglycerol (dioctadec-11-enoyl, n-C18:1) + Phosphate in the periplasm. Phosphatidylglycerol phosphate phosphatase (periplasm, n-C18:1) (EC 3.1.3.27), encoded by WP_020333702.1 or WP_024372613.1.
- H2O + Phosphatidylethanolamine (dihexadec-9enoyl, n-C16:1) → 2-Acyl-sn-glycero-3-phosphoethanolamine (n-C16:1) + H+ + Hexadecenoate (n-C16:1) in the periplasm. Phospholipase A1 (phosphatidylethanolamine, n-C16:1) (periplasm), no gene assigned.
- H2O + Phosphatidylethanolamine (didodecanoyl, n-C12:0) → 1-Acyl-sn-glycero-3-phosphoethanolamine (n-C12:0) + Dodecanoate (n-C12:0) + H+ in the periplasm. Phospholipase A2 (phosphatidylethanolamine, n-C12:0) (periplasm), no gene assigned.
- 1-Acyl-sn-glycero-3-phosphoethanolamine (n-C12:0) + H2O → Dodecanoate (n-C12:0) + Sn-Glycero-3-phosphoethanolamine + H+ in the periplasm. Lysophospholipase L1 (2-acylglycerophosphoethanolamine, n-C12:0) (periplasm), encoded by WP_014234243.1.
- Sn-Glycero-3-phosphoethanolamine + H2O → Ethanolamine + Glycerol 3-phosphate + H+ in the periplasm. Glycerophosphodiester phosphodiesterase (Glycerophosphoethanolamine) (EC 3.1.4.46), encoded by WP_020334316.1.
- H2O + Phosphatidylethanolamine (ditetradecanoyl, n-C14:0) → 1-Acyl-sn-glycero-3-phosphoethanolamine (n-C14:0) + H+ + Tetradecanoate (n-C14:0) in the periplasm. Phospholipase A2 (phosphatidylethanolamine, n-C14:0) (periplasm), no gene assigned.
- 1-Acyl-sn-glycero-3-phosphoethanolamine (n-C14:0) + H2O → Sn-Glycero-3-phosphoethanolamine + H+ + Tetradecanoate (n-C14:0) in the periplasm. Lysophospholipase L1 (2-acylglycerophosphoethanolamine, n-C14:0) (periplasm), encoded by WP_014234243.1.
- H2O + Phosphatidylethanolamine (ditetradec-7-enoyl, n-C14:1) → 1-Acyl-sn-glycero-3-phosphoethanolamine (n-C14:1) + H+ + Tetradecenoate (n-C14:1) in the periplasm. Phospholipase A2 (phosphatidylethanolamine, n-C14:1) (periplasm), no gene assigned.
- 1-Acyl-sn-glycero-3-phosphoethanolamine (n-C14:1) + H2O → Sn-Glycero-3-phosphoethanolamine + H+ + Tetradecenoate (n-C14:1) in the periplasm. Lysophospholipase L1 (2-acylglycerophosphoethanolamine, n-C14:1) (periplasm), encoded by WP_014234243.1.
- H2O + Phosphatidylethanolamine (dihexadecanoyl, n-C16:0) → 1-Acyl-sn-glycero-3-phosphoethanolamine (n-C16:0) + H+ + Hexadecanoate (n-C16:0) in the periplasm. Phospholipase A2 (phosphatidylethanolamine, n-C16:0) (periplasm), no gene assigned.
- 1-Acyl-sn-glycero-3-phosphoethanolamine (n-C16:0) + H2O → Sn-Glycero-3-phosphoethanolamine + H+ + Hexadecanoate (n-C16:0) in the periplasm. Lysophospholipase L1 (2-acylglycerophosphoethanolamine, n-C16:0) (periplasm), encoded by WP_014234243.1.
- H2O + Phosphatidylethanolamine (dioctadecanoyl, n-C18:0) → 1-Acyl-sn-glycero-3-phosphoethanolamine (n-C18:0) + H+ + Octadecanoate (n-C18:0) in the periplasm. Phospholipase A2 (phosphatidylethanolamine, n-C18:0) (periplasm), no gene assigned.
- 1-Acyl-sn-glycero-3-phosphoethanolamine (n-C18:0) + H2O → Sn-Glycero-3-phosphoethanolamine + H+ + Octadecanoate (n-C18:0) in the periplasm. Lysophospholipase L1 (2-acylglycerophosphoethanolamine, n-C18:0) (periplasm), encoded by WP_014234243.1.
- H2O + Phosphatidylethanolamine (dioctadec-11-enoyl, n-C18:1) → 1-Acyl-sn-glycero-3-phosphoethanolamine (n-C18:1) + H+ + Octadecenoate (n-C18:1) in the periplasm. Phospholipase A2 (phosphatidylethanolamine, n-C18:1) (periplasm), no gene assigned.
- 1-Acyl-sn-glycero-3-phosphoethanolamine (n-C18:1) + H2O → Sn-Glycero-3-phosphoethanolamine + H+ + Octadecenoate (n-C18:1) in the periplasm. Lysophospholipase L1 (2-acylglycerophosphoethanolamine, n-C18:1) (periplasm), encoded by WP_014234243.1.

Subsystem: Glycerophospholipid metabolism